Streptococcus ruminantium GUT-184
=================================

Carbohydrate-active enzymes of this genome, by CAZy family (locus or protein name [GenBank protein]).
Taxonomy ID: 1917441
Lineage: cellular organisms; Bacteria; Bacillati; Bacillota; Bacilli; Lactobacillales; Streptococcaceae; Streptococcus
Glycoside Hydrolases (GH) in 36 proteins; GlycosylTransferases (GT) in 25 proteins; Polysaccharide Lyases (PL) in 2 proteins; Carbohydrate Esterases (CE) in 3 proteins; Carbohydrate-Binding Modules (CBM) in 13 proteins

GH1
  GUT184_10860 [BDD40822.1]
  GUT184_15700 (Bglb_4) [BDD41306.1]
  GUT184_15540 (Bglb_2) [BDD41290.1]
  GUT184_15570 (Bglb_3) [BDD41293.1]
  GUT184_15520 (Bglb_1) [BDD41288.1]
  GUT184_17930 (Bglb_5) [BDD41529.1]
  GUT184_10760 [BDD40812.1]
GH2
  GUT184_13400 [BDD41076.1]
GH3
  GUT184_13330 [BDD41069.1]
  GUT184_18550 [BDD41591.1]
  GUT184_18530 [BDD41589.1]
GH13
  GUT184_14310 [BDD41167.1]
  GUT184_12800 [BDD41016.1]
  GUT184_02090 (TreA) [BDD39945.1]
GH13+CBM20
  GUT184_04920 (AmyA) [BDD40228.1]
GH23
  GUT184_10350 [BDD40771.1]
  GUT184_02440 [BDD39980.1]
GH25
  GUT184_06310 [BDD40367.1]
GH32
  GUT184_06750 (Saca_1) [BDD40411.1]
  GUT184_15350 (Saca_2) [BDD41271.1]
GH35
  GUT184_04040 [BDD40140.1]
GH36
  GUT184_12840 (Gala_2) [BDD41020.1]
  GUT184_01750 (Gala_1) [BDD39911.1]
GH73
  GUT184_08350 [BDD40571.1]
GH77
  GUT184_18400 (Malq_2) [BDD41576.1]
  GUT184_03580 (Malq_1) [BDD40094.1]
GH88
  GUT184_13840 [BDD41120.1]
GH170
  GUT184_17920 [BDD41528.1]
GHnc
  GUT184_04700 (fragment) [BDD40206.1]
GT2
  GUT184_07090 [BDD40445.1]
  GUT184_08430 [BDD40579.1]
  GUT184_08380 (RgpF) [BDD40574.1]
  GUT184_08480 [BDD40584.1]
  GUT184_07080 [BDD40444.1]
  GUT184_18520 [BDD41588.1]
  GUT184_17760 [BDD41512.1]
  GUT184_08450 [BDD40581.1]
  GUT184_11670 [BDD40903.1]
  GUT184_11280 [BDD40864.1]
GT4
  GUT184_08370 [BDD40573.1]
  GUT184_14630 [BDD41199.1]
  GUT184_14620 [BDD41198.1]
GT5
  GUT184_11760 (GlgA) [BDD40912.1]
GT28
  GUT184_04300 (MurG) [BDD40166.1]
GT35
  GUT184_13180 (Glgp_2) [BDD41054.1]
  GUT184_03590 (Glgp_1) [BDD40095.1]
GT51
  GUT184_16860 [BDD41422.1]
  GUT184_01190 (MrcB) [BDD39855.1]
  GUT184_03680 [BDD40104.1]
GT119
  GUT184_06320 (FtsW) [BDD40368.1]
  GUT184_07670 (RodA) [BDD40503.1]
GTnc
  GUT184_08420 [BDD40578.1]
  GUT184_08470 (fragment) [BDD40583.1]
  GUT184_07130 [BDD40449.1]
PL12
  GUT184_13780 [BDD41114.1]
CE4
  GUT184_04770 [BDD40213.1]
CE7
  GUT184_06660 [BDD40402.1]
CE9
  GUT184_08860 (NagA) [BDD40622.1]
CBM32+GH16
  GUT184_07340 [BDD40470.1]
CBM34+GH13
  GUT184_06360 [BDD40372.1]
  GUT184_04880 [BDD40224.1]
CBM41+CBM41+GH13+CBM41+CBM41+CBM48+GH13
  GUT184_17740 [BDD41510.1]
CBM48+GH13
  GUT184_09470 (fragment) [BDD40683.1]
  GUT184_11770 (GlgB) [BDD40913.1]
CBM50
  GUT184_19020 (LysM) [BDD41638.1]
  GUT184_02080 [BDD39944.1]
CBM68+CBM48+GH13
  GUT184_18460 [BDD41582.1]
CBM70+PL8
  GUT184_13790 (HysA) [BDD41115.1]